A KEGG organism pathway
Organism: Eulemur rufifrons (Bennett's brown lemur) (Eukaryotes > Animals > Mammals > Primates)
Derived from the reference map by orthology, which does not show that the pathway is active here.
Only part of this genome's gene assignments is listed here.

[Interactions and regulation (reference wiring, genes placed by orthology)]
- Serotonin activates HTR2C/HTR2B/HTR2A.
- HTR2C/HTR2B/HTR2A activates GNAQ.
- GNAQ activates PLCB2 group (PLCB2, PLCB3, PLCB1, PLCB4).
- PLCB2 group activates D-myo-Inositol 1,4,5-trisphosphate.
- D-myo-Inositol 1,4,5-trisphosphate activates ITPR1/ITPR2.
- Serotonin activates 138386440 [HTR3], HTR6/HTR7, HTR1F group (HTR1F, HTR1D, HTR1B, HTR1E, HTR1A) and HTR5A/138386792 [HTR5].
- HTR2C/HTR2B/HTR2A activates CACNA1C group (CACNA1C, CACNA1D, CACNA1F, CACNA1S).
- GNAQ activates PLA2G4A group (PLA2G4A, PLA2G4D, PLA2G4E, PLA2G4B, PLA2G4F).
- HTR5A/138386792 [HTR5] activates GNAI1 group (GNAI1, GNAI2, GNAI3, GNAO1, GNB1, GNB4, GNB5, GNG3, GNG4, GNG5, GNG7, GNG10, GNG11, GNG12, GNGT1, GNGT2).
- GNAI1 group activates PLCB2 group and KCNJ3 group (KCNJ3, KCNJ6, KCNJ9, KCNJ5).
- GNAI1 group inhibits CACNA1A/CACNA1B and ADCY5.
- HTR1F group activates GNAI1 group.
- Diacylglycerol activates PRKCA/PRKCB/PRKCG.
- Calcium cation activates PRKCA/PRKCB/PRKCG.
- PTGS1/PTGS2 indirectly inhibits ADCY5.
- PRKCA/PRKCB/PRKCG inhibits CASP3.
- Calcium cation indirectly activates HRAS/KRAS/NRAS and DUSP1.
- DUSP1 inhibits MAPK3/MAPK1 by dephosphorylation.
- MAPK3/MAPK1 activates PRKCA/PRKCB/PRKCG.
- HRAS/KRAS/NRAS activates ARAF/BRAF/RAF1.
- ARAF/BRAF/RAF1 activates MAP2K1.
- MAP2K1 activates MAPK3/MAPK1 by phosphorylation.
- RAPGEF3 activates 3',5'-Cyclic AMP.
- 3',5'-Cyclic AMP activates PRKACA/PRKACB.

[Genes]
- MAOA (138378714): monoamine oxidase [K00274; EC 1.4.3.4]
- MAOB (138378730): monoamine oxidase [K00274; EC 1.4.3.4]
- ALOX15 (138392544): arachidonate 15-lipoxygenase [K00460; EC 1.13.11.33]
- ALOX5 (138376248): arachidonate 5-lipoxygenase [K00461; EC 1.13.11.34]
- TPH1 (138384273): tryptophan 5-monooxygenase [K00502; EC 1.14.16.4]
- TPH2 (138396897): tryptophan 5-monooxygenase [K00502; EC 1.14.16.4]
- PTGS1 (138387538): prostaglandin-endoperoxide synthase 1 [K00509; EC 1.14.99.1]
- DDC (138377535): aromatic-L-amino-acid/L-tryptophan decarboxylase [K01593; EC 4.1.1.28, 4.1.1.105]
- CASP3 (138399057): caspase 3 [K02187; EC 3.4.22.56]
- PRKCA (138392202): classical protein kinase C alpha type [K02677; EC 2.7.11.13]
- HRAS (138384729): GTPase HRas [K02833]
- HTR1F (138386184): 5-hydroxytryptamine receptor 1 [K04153]
- HTR1D (138389227): 5-hydroxytryptamine receptor 1 [K04153]
- HTR1B (138395749): 5-hydroxytryptamine receptor 1 [K04153]
- HTR1E (138395862): 5-hydroxytryptamine receptor 1 [K04153]
- HTR1A (138398293): 5-hydroxytryptamine receptor 1 [K04153]
- HTR2C (138378393): 5-hydroxytryptamine receptor 2 [K04157]
- HTR2B (138381773): 5-hydroxytryptamine receptor 2 [K04157]
- HTR2A (138382734): 5-hydroxytryptamine receptor 2 [K04157]
- HTR5A (138377510): 5-hydroxytryptamine receptor 5 [K04161]
- 138386792: 5-hydroxytryptamine receptor 5 [K04161]
- HTR6 (138390250): 5-hydroxytryptamine receptor 6 [K04162]
- HTR7 (138376341): 5-hydroxytryptamine receptor 7 [K04163]
- CACNA1A (138400129): voltage-dependent calcium channel P/Q type alpha-1A [K04344]
- PRKACA (138389149): protein kinase A [K04345; EC 2.7.11.11]
- PRKACB (138389636): protein kinase A [K04345; EC 2.7.11.11]
- GNG12 (138389591): guanine nucleotide-binding protein G(I)/G(S)/G(O) subunit gamma-12 [K04347]
- BRAF (138377615): B-Raf proto-oncogene serine/threonine-protein kinase [K04365; EC 2.7.11.1]
- RAF1 (138392974): RAF proto-oncogene serine/threonine-protein kinase [K04366; EC 2.7.11.1]
- MAP2K1 (138392142): mitogen-activated protein kinase kinase 1 [K04368; EC 2.7.12.2]
- MAPK3 (138394041): mitogen-activated protein kinase 1/3 [K04371; EC 2.7.11.24]
- MAPK1 (138401920): mitogen-activated protein kinase 1/3 [K04371; EC 2.7.11.24]
- APP (138387865): amyloid beta A4 protein [K04520]
- GNAO1 (138373966): guanine nucleotide-binding protein G(o) subunit alpha isoform X1 [K04534]
- GNB1 (138379604): guanine nucleotide-binding protein G(I)/G(S)/G(T) subunit beta-1 [K04536]
- GNB4 (138386473): guanine nucleotide-binding protein subunit beta-4 [K04538]
- GNB5 (138375830): guanine nucleotide-binding protein subunit beta-5 [K04539]
- GNG3 (138385320): guanine nucleotide-binding protein G(I)/G(S)/G(O) subunit gamma-3 [K04540]
- GNG4 (138393485): guanine nucleotide-binding protein G(I)/G(S)/G(O) subunit gamma-4 [K04541]
- GNG5 (138389640): guanine nucleotide-binding protein G(I)/G(S)/G(O) subunit gamma-5 [K04542]
- GNG7 (138402106): guanine nucleotide-binding protein G(I)/G(S)/G(O) subunit gamma-7 [K04543]
- GNG10 (138387490): guanine nucleotide-binding protein G(I)/G(S)/G(O) subunit gamma-10 [K04545]
- GNG11 (138377245): guanine nucleotide-binding protein G(I)/G(S)/G(O) subunit gamma-11 [K04546]
- GNGT1 (138377399): guanine nucleotide-binding protein G(T) subunit gamma-T1 [K04548]
- GNGT2 (138391485): guanine nucleotide-binding protein G(I)/G(S)/G(O) subunit gamma-T2 [K04549]
- GNAI1 (138377567): guanine nucleotide-binding protein G(i) subunit alpha [K04630]
- GNAI2 (138388180): guanine nucleotide-binding protein G(i) subunit alpha [K04630]
- GNAI3 (138390904): guanine nucleotide-binding protein G(i) subunit alpha [K04630]
- GNAQ (138388349): guanine nucleotide-binding protein G(q) subunit alpha [K04634]
- 138386440: 5-hydroxytryptamine receptor 3C-like [K04819]
- CACNA1B (138388602): voltage-dependent calcium channel N type alpha-1B [K04849]
- CACNA1C (138396282): voltage-dependent calcium channel L type alpha-1C [K04850]
- CACNA1D (138388235): voltage-dependent calcium channel L type alpha-1D [K04851]
- CACNA1F (138378301): voltage-dependent calcium channel L type alpha-1F [K04853]
- CACNA1S (138375738): voltage-dependent calcium channel L type alpha-1S [K04857]
- KCND2 (138377249): potassium voltage-gated channel Shal-related subfamily D member 2 [K04892]
- KCNN2 (138398408): potassium intermediate/small conductance calcium-activated channel subfamily N member 2 [K04943]
- ITPR1 (138388265): inositol 1,4,5-triphosphate receptor type 1 [K04958]
- ITPR2 (138396937): inositol 1,4,5-triphosphate receptor type 2 [K04959]
- KCNJ3 (138386222): potassium inwardly-rectifying channel subfamily J member 3 [K04997]
- KCNJ5 (138383644): potassium inwardly-rectifying channel subfamily J member 5 [K04999]
- KCNJ6 (138387826): potassium inwardly-rectifying channel subfamily J member 6 [K05000]
- KCNJ9 (138389847): potassium inwardly-rectifying channel subfamily J member 9 [K05002]
- SLC6A4 (138392631): solute carrier family 6 (neurotransmitter transporter, serotonin) member 4 [K05037]
- GABRB1 (138374468): gamma-aminobutyric acid receptor subunit beta [K05181]
- GABRB3 (138381533): gamma-aminobutyric acid receptor subunit beta [K05181]
- GABRB2 (138393153): gamma-aminobutyric acid receptor subunit beta [K05181]
- PLCB2 (138376942): phosphatidylinositol phospholipase C, beta [K05858; EC 3.1.4.11]
- PLCB3 (138385371): phosphatidylinositol phospholipase C, beta [K05858; EC 3.1.4.11]
- PLCB1 (138400531): phosphatidylinositol phospholipase C, beta [K05858; EC 3.1.4.11]
- PLCB4 (138400764): phosphatidylinositol phospholipase C, beta [K05858; EC 3.1.4.11]
- 138389498: cytochrome P450 family 4 subfamily X [K07428; EC 1.14.14.1]
- KRAS (138397627): GTPase KRas [K07827]
- NRAS (138390105): GTPase NRas [K07828]
- RAPGEF3 (138396586): Rap guanine nucleotide exchange factor 3 [K08014]
- ALOX12B (138392518): arachidonate 12-lipoxygenase (R-type) [K08021; EC 1.13.11.-]
- ALOX15B (138392517): arachidonate 15-lipoxygenase (second type) / 8-lipoxygenase (S-type) [K08022; EC 1.13.11.33, 1.13.11.-]
- ADCY5 (138387925): adenylate cyclase 5 [K08045; EC 4.6.1.1]
- SLC18A2 (138376288): MFS transporter, DHA1 family, solute carrier family 18 (vesicular amine transporter), member A1/2 [K08155]
- SLC18A1 (138393746): MFS transporter, DHA1 family, solute carrier family 18 (vesicular amine transporter), member A1/2 [K08155]
- ARAF (138379095): A-Raf proto-oncogene serine/threonine-protein kinase [K08845; EC 2.7.11.1]
- PTGS2 (138375667): prostaglandin-endoperoxide synthase 2 [K11987; EC 1.14.99.1]
- PLA2G4A (138375633): cytosolic phospholipase A2 [K16342; EC 3.1.1.4]
- PLA2G4D (138376663): cytosolic phospholipase A2 [K16342; EC 3.1.1.4]
- PLA2G4E (138393297): cytosolic phospholipase A2 [K16342; EC 3.1.1.4]
- PLA2G4B (138393323): cytosolic phospholipase A2 [K16342; EC 3.1.1.4]
- PLA2G4F (138398001): cytosolic phospholipase A2 [K16342; EC 3.1.1.4]
- PRKCB (138394202): classical protein kinase C beta type [K19662; EC 2.7.11.13]
- PRKCG (138374514): classical protein kinase C gamma type [K19663; EC 2.7.11.13]
- DUSP1 (138393123): dual specificity protein phosphatase 1 [K21278; EC 3.1.3.16, 3.1.3.48]

Name of this pathway: Serotonergic synapse - Eulemur rufifrons (Bennett's brown lemur)
KEGG pathway eruf04726
Class: Organismal Systems > Nervous system

Serotonin (5-Hydroxytryptamine, 5-HT) is a monoamine neurotransmitter that plays important roles in physiological functions such as learning and memory, emotion, sleep, pain, motor function and endocrine secretion, as well as in pathological states including abnormal mood and cognition. Once released from presynaptic axonal terminals, 5-HT binds to receptors, which have been divided into 7 subfamilies on the basis of conserved structures and signaling mechanisms. These families include the ionotropic 5-HT3 receptors and G-protein-coupled 5-HT receptors, the 5-HT1 (Gi /Go -coupled), 5-HT2(Gq-coupled), 5-HT4/6/7 (Gs-coupled) and 5-HT5 receptors. Presynaptically localized 5-HT1B receptors are thought to be the autoreceptors that suppress excess 5-HT release. 5-HT's actions are terminated by transporter- mediated reuptake into neurons, leading to catabolism by monoamine oxidase.
